Organism: Homo sapiens

Components:
- CYB5B (Cytochrome b5 type B, UniProt O43169)
- PRAF2 (PRA1 family protein 2, UniProt O60831)

hu.MAP: huMAP3_13509.1
Evidence: machine learning method evidence used in automatic assertion (ECO:0008004)

Complex: Predicted complex CYB5B-PRAF2
Complex Portal accession: CPX-24154